EMBL GEMs Agrococcus casei LMG 22410: Pyrimidine metabolism
Organism: Agrococcus casei LMG 22410
3 reactions and 1 gene.
The model file names no subsystems; reactions are grouped by the subsystem or pathway that their identifiers have in BiGG, VMH, KEGG or MetaCyc, so a group may be only a fragment of its pathway.

1. DCMP deaminase (DCMPDA), EC 3.5.4.12
   DCMP + H+ + H2O ⇌ DUMP + Ammonium  (cytosol)

2. DCTP deaminase (DCTPD2), EC 3.5.4.13
   CTP + H+ + H2O → Ammonium + UTP  (cytosol)
   Genes: dcd [WP_086993032_1]

3. Pyrimidine-nucleoside phosphorylase (cytosine) (PYNP1), EC 2.4.2.2
   Cytosine + Alpha-D-Ribose 1-phosphate → Cytidine + Phosphate  (cytosol)